Lipoprotein biosynthesis (N-acyl transfer) in Meridianimarinicoccus roseus

Class: Protein modification. Proteins placed by automatic annotation (unreviewed entries).

Member: apolipoprotein N-acyltransferase (EC 2.3.1.269). Genes: lnt (DKT77_07220, A0A2V2LCI6)
  N-terminal S-1,2-diacyl-sn-glyceryl-L-cysteinyl-[lipoprotein] + a glycerophospholipid = N-acyl-S-1,2-diacyl-sn-glyceryl-L-cysteinyl-[lipoprotein] + a 2-acyl-sn-glycero-3-phospholipid + H(+) [RHEA:48228]
